Organism: Capillibacterium thermochitinicola. Proteins placed by automatic annotation (unreviewed entries).

Sub-pathway: D-alanine from L-alanine
Step 1 of 1: alanine racemase (EC 5.1.1.1). Genes: alr (G5B42_05875, A0A8J6LLZ3)
  L-alanine = D-alanine [RHEA:20249]

Pathway: D-alanine biosynthesis (amino-acid biosynthesis) in Capillibacterium thermochitinicola.
